Organism: Acetonema longum DSM 6540. Proteins placed by automatic annotation (unreviewed entries).

Other members. Genes: ALO_21339 (F7NQ67)

Pathway: butanoate metabolism (lipid metabolism) in Acetonema longum DSM 6540.
